Predicted complex DDX60-NFYA-NFYB-NFYC
Organism: Homo sapiens
Complex Portal accession: CPX-19598

Components:
1. NFYA (Nuclear transcription factor Y subunit alpha, UniProt P23511)
2. NFYB (Nuclear transcription factor Y subunit beta, UniProt P25208)
3. NFYC (Nuclear transcription factor Y subunit gamma, UniProt Q13952)
4. DDX60 (Probable ATP-dependent RNA helicase DDX60, UniProt Q8IY21)

hu.MAP: huMAP3_04514.1
Evidence: machine learning method evidence used in automatic assertion (ECO:0008004)